Ubiquinone biosynthesis in Vibrio sagamiensis NBRC 104589

Class: Cofactor biosynthesis. Proteins placed by automatic annotation (unreviewed entries).

Member: chorismate lyase (EC 4.1.3.40). Genes: ubiC (VSA01S_29800, A0A511QHT3)
  chorismate = 4-hydroxybenzoate + pyruvate [RHEA:16505]
Member: 4-hydroxybenzoate polyprenyltransferase (EC 2.5.1.39). Genes: ubiA (VSA01S_29790, A0A511QI70)
  all-trans-octaprenyl diphosphate + 4-hydroxybenzoate = 4-hydroxy-3-(all-trans-octaprenyl)benzoate + diphosphate [RHEA:27782]
Member: 2-methoxy-6-polyprenyl-1,4-benzoquinol methylase (EC 2.1.1.201); demethylmenaquinone methyltransferase (EC 2.1.1.163). Genes: ubiE (VSA01S_20140, A0A511QHH0)
  a 2-methoxy-6-(all-trans-polyprenyl)benzene-1,4-diol + S-adenosyl-L-methionine = a 5-methoxy-2-methyl-3-(all-trans-polyprenyl)benzene-1,4-diol + S-adenosyl-L-homocysteine + H(+) [RHEA:28286]
  a 2-demethylmenaquinol + S-adenosyl-L-methionine = a menaquinol + S-adenosyl-L-homocysteine + H(+) [RHEA:42640]
Member: 3-demethylubiquinol 3-O-methyltransferase (EC 2.1.1.64); 2-polyprenyl-6-hydroxyphenol methylase (EC 2.1.1.222). Genes: ubiG (VSA01S_07490, A0A511QBP7)
  a 3-demethylubiquinol + S-adenosyl-L-methionine = a ubiquinol + S-adenosyl-L-homocysteine + H(+) [RHEA:44380]
  a 3-(all-trans-polyprenyl)benzene-1,2-diol + S-adenosyl-L-methionine = a 2-methoxy-6-(all-trans-polyprenyl)phenol + S-adenosyl-L-homocysteine + H(+) [RHEA:31411]
Other members. Genes: ubiV (VSA01S_00930, A0A511Q9K8), ubiT (VSA01S_00960, A0A511Q9P4), ubiU (VSA01S_00940, A0A511QC36), ubiJ (VSA01S_20130, A0A511QF28), ubiB (VSA01S_20120, A0A511QF33), ubiK (VSA01S_20360, A0A511QF47), VSA01S_16840 (A0A511QGK1), VSA01S_25610 (A0A511QGL4), VSA01S_25600 (A0A511QGM2), ubiD (VSA01S_34390, A0A511QJF6)
